Cell wall organisation > cutin and suberin > export > cuticular lipid transfer accessory factor (LTPG)
Triticum dicoccoides, MapMan bin assignment (PLAZA 5.0)

Identifier: 21.9.4.4
Parent bin: Cell wall organisation > cutin and suberin > export

Genes assigned to this bin (2):
- LOC119338154 (non-specific lipid transfer protein GPI-anchored 1-like)
- LOC119329920 (non-specific lipid transfer protein GPI-anchored 1-like)
